Glutathione biosynthesis in Adlercreutzia equolifaciens subsp. celatus DSM 18785

Class: Sulfur metabolism. Proteins placed by automatic annotation (unreviewed entries).

Sub-pathway: glutathione from L-cysteine and L-glutamate
Step 1 of 2: glutamate--cysteine ligase (EC 6.3.2.2). Genes: DMP10_08075 (A0A3N0ARB8)
  L-cysteine + L-glutamate + ATP = gamma-L-glutamyl-L-cysteine + ADP + phosphate + H(+) [RHEA:13285]
